Clusters of the STRING functional association network
Organism: Streptomyces olivochromogenes

Mixed, incl. Cysteine-rich CPCC, and GNAT acetyltransferase YdfB-like: KUN48687.1 (TetR family transcriptional regulator); KUN45157.1 (Hypothetical protein); AQJ27_23970 (Membrane protein); KUN44095.1 (GCN5 family acetyltransferase); KUN42488.1 (Alpha/beta hydrolase); KUN42533.1 (Antibiotic biosynthesis monooxygenase); KUN42489.1 (AraC family transcriptional regulator)
Mixed, incl. MarR family, and Collagen binding: KUN47492.1 (Glyoxalase); KUN47493.1 (Hypothetical protein); floR (MFS transporter); KUN44200.1 (Hypothetical protein); KUN44154.1 (Hypothetical protein); KUN43774.1 (Acetyltransferase)
RNA polymerase sigma-70 like, and Anti-sigma factor, zinc-finger domain superfamily: rpoE_1 (RNA polymerase subunit sigma-24); KUN49386.1 (Hypothetical protein); KUN49387.1 (RNA polymerase subunit sigma); KUN49388.1 (Hypothetical protein); KUN49389.1 (Hypothetical protein); AQJ27_03725 (RNA polymerase subunit sigma); KUN49608.1 (RNA polymerase subunit sigma); sigR_1 (Hypothetical protein); rpoE_6 (RNA polymerase subunit sigma); KUN47853.1 (RNA polymerase subunit sigma); KUN47283.1 (Anti-sigma factor); KUN47014.1 (RNA polymerase subunit sigma); KUN47024.1 (RNA polymerase subunit sigma-70); rex (REX family transcriptional regulator); KUN46647.1 (NrdH-redoxin); KUN46649.1 (RNA polymerase subunit sigma-24); KUN46650.1 (Hypothetical protein); KUN46265.1 (Methyltransferase); KUN46266.1 (RNA polymerase subunit sigma); KUN46267.1 (Hypothetical protein); KUN46270.1 (Hypothetical protein); KUN45959.1 (Hypothetical protein); KUN45689.1 (Hypothetical protein); KUN45690.1 (RNA polymerase subunit sigma-70); KUN45737.1 (RNA polymerase subunit sigma); KUN45192.1 (RNA polymerase subunit sigma-24); KUN44941.1 (Hypothetical protein); KUN44942.1 (RNA polymerase subunit sigma-70); KUN44943.1 (Hypothetical protein); KUN45009.1 (RNA polymerase subunit sigma-70); KUN43661.1 (Flavoprotein oxidoreductase); KUN43662.1 (Hypothetical protein); KUN43032.1 (RNA polymerase subunit sigma-24); KUN42768.1 (Transcriptional regulator); KUN42769.1 (RNA polymerase subunit sigma-24); KUN42554.1 (RNA polymerase subunit sigma-70); KUN42555.1 (Hypothetical protein); KUN41446.1 (Helicase); KUN41447.1 (RNA polymerase subunit sigma); KUN41448.1 (RNA polymerase subunit sigma); KUN41449.1 (Hypothetical protein); KUN41450.1 (Hypothetical protein); KUN39718.1 (Hypothetical protein); KUN39507.1 (Hypothetical protein); KUN39508.1 (RNA polymerase); AQJ27_47835 (Uncharacterized protein); KUN35946.1 (Hypothetical protein); KUN35947.1 (ABC transporter ATP-binding protein); KUN35948.1 (Hypothetical protein); rpoE_7-2 (RNA polymerase subunit sigma-24); KUN35193.1 (RNA polymerase subunit sigma); KUN33481.1 (Hypothetical protein); AQJ27_50905 (Siderophore-interacting protein)
RNA polymerase sigma-70 like, and Anti-sigma factor, zinc-finger domain superfamily: rpoE_1 (RNA polymerase subunit sigma-24); KUN49386.1 (Hypothetical protein); KUN49387.1 (RNA polymerase subunit sigma); KUN49388.1 (Hypothetical protein); KUN49389.1 (Hypothetical protein); AQJ27_03725 (RNA polymerase subunit sigma); KUN49608.1 (RNA polymerase subunit sigma); sigR_1 (Hypothetical protein); rpoE_6 (RNA polymerase subunit sigma); KUN47853.1 (RNA polymerase subunit sigma); KUN47283.1 (Anti-sigma factor); KUN47014.1 (RNA polymerase subunit sigma); KUN47024.1 (RNA polymerase subunit sigma-70); rex (REX family transcriptional regulator); KUN46647.1 (NrdH-redoxin); KUN46649.1 (RNA polymerase subunit sigma-24); KUN46650.1 (Hypothetical protein); KUN45959.1 (Hypothetical protein); KUN45689.1 (Hypothetical protein); KUN45690.1 (RNA polymerase subunit sigma-70); KUN45737.1 (RNA polymerase subunit sigma); KUN45192.1 (RNA polymerase subunit sigma-24); KUN45009.1 (RNA polymerase subunit sigma-70); KUN43661.1 (Flavoprotein oxidoreductase); KUN43662.1 (Hypothetical protein); KUN43032.1 (RNA polymerase subunit sigma-24); KUN42768.1 (Transcriptional regulator); KUN42769.1 (RNA polymerase subunit sigma-24); KUN42554.1 (RNA polymerase subunit sigma-70); KUN42555.1 (Hypothetical protein); KUN41446.1 (Helicase); KUN41447.1 (RNA polymerase subunit sigma); KUN41448.1 (RNA polymerase subunit sigma); KUN41449.1 (Hypothetical protein); KUN41450.1 (Hypothetical protein); KUN39718.1 (Hypothetical protein); KUN39507.1 (Hypothetical protein); KUN39508.1 (RNA polymerase); AQJ27_47835 (Uncharacterized protein); KUN35946.1 (Hypothetical protein); KUN35947.1 (ABC transporter ATP-binding protein); KUN35948.1 (Hypothetical protein); rpoE_7-2 (RNA polymerase subunit sigma-24); KUN35193.1 (RNA polymerase subunit sigma); KUN33481.1 (Hypothetical protein); AQJ27_50905 (Siderophore-interacting protein)
RNA polymerase sigma-70 like, and Anti-sigma factor, zinc-finger domain superfamily: rpoE_1 (RNA polymerase subunit sigma-24); KUN49386.1 (Hypothetical protein); KUN49387.1 (RNA polymerase subunit sigma); KUN49388.1 (Hypothetical protein); KUN49389.1 (Hypothetical protein); AQJ27_03725 (RNA polymerase subunit sigma); KUN49608.1 (RNA polymerase subunit sigma); sigR_1 (Hypothetical protein); rpoE_6 (RNA polymerase subunit sigma); KUN47853.1 (RNA polymerase subunit sigma); KUN47283.1 (Anti-sigma factor); KUN47014.1 (RNA polymerase subunit sigma); KUN47024.1 (RNA polymerase subunit sigma-70); rex (REX family transcriptional regulator); KUN46647.1 (NrdH-redoxin); KUN46649.1 (RNA polymerase subunit sigma-24); KUN46650.1 (Hypothetical protein); KUN45959.1 (Hypothetical protein); KUN45689.1 (Hypothetical protein); KUN45690.1 (RNA polymerase subunit sigma-70); KUN45737.1 (RNA polymerase subunit sigma); KUN45192.1 (RNA polymerase subunit sigma-24); KUN45009.1 (RNA polymerase subunit sigma-70); KUN43661.1 (Flavoprotein oxidoreductase); KUN43662.1 (Hypothetical protein); KUN43032.1 (RNA polymerase subunit sigma-24); KUN42768.1 (Transcriptional regulator); KUN42769.1 (RNA polymerase subunit sigma-24); KUN42554.1 (RNA polymerase subunit sigma-70); KUN42555.1 (Hypothetical protein); KUN41446.1 (Helicase); KUN41447.1 (RNA polymerase subunit sigma); KUN41448.1 (RNA polymerase subunit sigma); KUN41449.1 (Hypothetical protein); KUN41450.1 (Hypothetical protein); KUN39718.1 (Hypothetical protein); KUN39507.1 (Hypothetical protein); KUN39508.1 (RNA polymerase); KUN35193.1 (RNA polymerase subunit sigma); KUN33481.1 (Hypothetical protein); AQJ27_50905 (Siderophore-interacting protein)
RNA polymerase sigma-70 like, and Anti-sigma factor, zinc-finger domain superfamily: rpoE_1 (RNA polymerase subunit sigma-24); KUN49386.1 (Hypothetical protein); KUN49387.1 (RNA polymerase subunit sigma); KUN49388.1 (Hypothetical protein); KUN49389.1 (Hypothetical protein); AQJ27_03725 (RNA polymerase subunit sigma); KUN49608.1 (RNA polymerase subunit sigma); sigR_1 (Hypothetical protein); rpoE_6 (RNA polymerase subunit sigma); KUN47853.1 (RNA polymerase subunit sigma); KUN47283.1 (Anti-sigma factor); KUN47014.1 (RNA polymerase subunit sigma); KUN47024.1 (RNA polymerase subunit sigma-70); rex (REX family transcriptional regulator); KUN46647.1 (NrdH-redoxin); KUN46649.1 (RNA polymerase subunit sigma-24); KUN46650.1 (Hypothetical protein); KUN45959.1 (Hypothetical protein); KUN45689.1 (Hypothetical protein); KUN45690.1 (RNA polymerase subunit sigma-70); KUN45737.1 (RNA polymerase subunit sigma); KUN45192.1 (RNA polymerase subunit sigma-24); KUN45009.1 (RNA polymerase subunit sigma-70); KUN43661.1 (Flavoprotein oxidoreductase); KUN43662.1 (Hypothetical protein); KUN43032.1 (RNA polymerase subunit sigma-24); KUN42768.1 (Transcriptional regulator); KUN42769.1 (RNA polymerase subunit sigma-24); KUN42554.1 (RNA polymerase subunit sigma-70); KUN42555.1 (Hypothetical protein); KUN39718.1 (Hypothetical protein); KUN39507.1 (Hypothetical protein); KUN39508.1 (RNA polymerase); KUN35193.1 (RNA polymerase subunit sigma); KUN33481.1 (Hypothetical protein); AQJ27_50905 (Siderophore-interacting protein)
RNA polymerase sigma-70 like, and Anti-sigma factor, zinc-finger domain superfamily: rpoE_1 (RNA polymerase subunit sigma-24); KUN49386.1 (Hypothetical protein); KUN49387.1 (RNA polymerase subunit sigma); KUN49388.1 (Hypothetical protein); KUN49389.1 (Hypothetical protein); AQJ27_03725 (RNA polymerase subunit sigma); KUN49608.1 (RNA polymerase subunit sigma); sigR_1 (Hypothetical protein); rpoE_6 (RNA polymerase subunit sigma); KUN47853.1 (RNA polymerase subunit sigma); KUN47283.1 (Anti-sigma factor); KUN47014.1 (RNA polymerase subunit sigma); KUN47024.1 (RNA polymerase subunit sigma-70); KUN45959.1 (Hypothetical protein); KUN45689.1 (Hypothetical protein); KUN45690.1 (RNA polymerase subunit sigma-70); KUN45737.1 (RNA polymerase subunit sigma); KUN45192.1 (RNA polymerase subunit sigma-24); KUN45009.1 (RNA polymerase subunit sigma-70); KUN43661.1 (Flavoprotein oxidoreductase); KUN43662.1 (Hypothetical protein); KUN42768.1 (Transcriptional regulator); KUN42769.1 (RNA polymerase subunit sigma-24); KUN42554.1 (RNA polymerase subunit sigma-70); KUN42555.1 (Hypothetical protein); KUN39718.1 (Hypothetical protein); KUN39507.1 (Hypothetical protein); KUN39508.1 (RNA polymerase); KUN35193.1 (RNA polymerase subunit sigma); KUN33481.1 (Hypothetical protein); AQJ27_50905 (Siderophore-interacting protein)
RNA polymerase sigma-70 like, and Anti-sigma factor, zinc-finger domain superfamily: rpoE_1 (RNA polymerase subunit sigma-24); AQJ27_03725 (RNA polymerase subunit sigma); KUN49608.1 (RNA polymerase subunit sigma); sigR_1 (Hypothetical protein); KUN47853.1 (RNA polymerase subunit sigma); KUN47283.1 (Anti-sigma factor); KUN47014.1 (RNA polymerase subunit sigma); KUN47024.1 (RNA polymerase subunit sigma-70); KUN45959.1 (Hypothetical protein); KUN45689.1 (Hypothetical protein); KUN45690.1 (RNA polymerase subunit sigma-70); KUN45737.1 (RNA polymerase subunit sigma); KUN45192.1 (RNA polymerase subunit sigma-24); KUN45009.1 (RNA polymerase subunit sigma-70); KUN42768.1 (Transcriptional regulator); KUN42769.1 (RNA polymerase subunit sigma-24); KUN42554.1 (RNA polymerase subunit sigma-70); KUN42555.1 (Hypothetical protein); KUN39718.1 (Hypothetical protein); KUN39507.1 (Hypothetical protein); KUN39508.1 (RNA polymerase); KUN35193.1 (RNA polymerase subunit sigma); AQJ27_50905 (Siderophore-interacting protein)
RNA polymerase sigma-70 like, and Anti-sigma factor, zinc-finger domain superfamily: rpoE_1 (RNA polymerase subunit sigma-24); AQJ27_03725 (RNA polymerase subunit sigma); KUN49608.1 (RNA polymerase subunit sigma); sigR_1 (Hypothetical protein); KUN47853.1 (RNA polymerase subunit sigma); KUN47283.1 (Anti-sigma factor); KUN47014.1 (RNA polymerase subunit sigma); KUN47024.1 (RNA polymerase subunit sigma-70); KUN45959.1 (Hypothetical protein); KUN45737.1 (RNA polymerase subunit sigma); KUN45192.1 (RNA polymerase subunit sigma-24); KUN45009.1 (RNA polymerase subunit sigma-70); KUN42554.1 (RNA polymerase subunit sigma-70); KUN42555.1 (Hypothetical protein); KUN39718.1 (Hypothetical protein); KUN35193.1 (RNA polymerase subunit sigma); AQJ27_50905 (Siderophore-interacting protein)
RNA polymerase sigma-70 like: rpoE_1 (RNA polymerase subunit sigma-24); sigR_1 (Hypothetical protein); KUN47853.1 (RNA polymerase subunit sigma); KUN47283.1 (Anti-sigma factor); KUN47014.1 (RNA polymerase subunit sigma); KUN45959.1 (Hypothetical protein); KUN45737.1 (RNA polymerase subunit sigma); KUN45192.1 (RNA polymerase subunit sigma-24); KUN42554.1 (RNA polymerase subunit sigma-70); KUN42555.1 (Hypothetical protein); KUN35193.1 (RNA polymerase subunit sigma); AQJ27_50905 (Siderophore-interacting protein)
Mixed, incl. Putative zinc-finger, and RNA polymerase sigma factor 70, ECF, conserved site: rpoE_1 (RNA polymerase subunit sigma-24); sigR_1 (Hypothetical protein); KUN47853.1 (RNA polymerase subunit sigma); KUN47283.1 (Anti-sigma factor); KUN45192.1 (RNA polymerase subunit sigma-24)
Mixed, incl. RNA polymerase sigma factor 70, ECF, conserved site, and Anti-sigma factor, zinc-finger domain superfamily: KUN47014.1 (RNA polymerase subunit sigma); KUN42554.1 (RNA polymerase subunit sigma-70); KUN42555.1 (Hypothetical protein); KUN35193.1 (RNA polymerase subunit sigma); AQJ27_50905 (Siderophore-interacting protein)
Mixed, incl. Response to redox state, and NPCBM/NEW2 domain: rex (REX family transcriptional regulator); KUN46647.1 (NrdH-redoxin); KUN46649.1 (RNA polymerase subunit sigma-24); KUN46650.1 (Hypothetical protein); KUN43032.1 (RNA polymerase subunit sigma-24)
Thiosulphate sulfurtransferase, conserved site, and Sulfurtransferase TST/MPST-like: KUN47148.1 (Hypothetical protein); KUN45210.1 (Thiosulfate sulfurtransferase); KUN44750.1 (Thiosulfate sulfurtransferase); KUN43836.1 (3-mercaptopyruvate sulfurtransferase); KUN42163.1 (Sulfurtransferase)
Mixed, incl. Anthrone oxygenase, and UvrD/REP helicase N-terminal domain: KUN41446.1 (Helicase); KUN41447.1 (RNA polymerase subunit sigma); KUN41448.1 (RNA polymerase subunit sigma); KUN41449.1 (Hypothetical protein); KUN41450.1 (Hypothetical protein)
Mixed, incl. Sigma-70, region 4, and ABC transporter-like, ATP-binding domain: AQJ27_47835 (Uncharacterized protein); KUN35946.1 (Hypothetical protein); KUN35947.1 (ABC transporter ATP-binding protein); KUN35948.1 (Hypothetical protein); rpoE_7-2 (RNA polymerase subunit sigma-24)
Mixed, incl. Response to redox state, and protein-DNA covalent cross-linking: KUN46330.1 (Molecular chaperone); KUN46333.1 (Hypothetical protein); KUN46334.1 (Hypothetical protein); KUN46550.1 (Hydrolase); sigR_2 (RNA polymerase subunit sigma); rsrA (Anti-sigma factor)
Mixed, incl. Sugar transporter, conserved site, and Cationic antimicrobial peptide (CAMP) resistance: KUN47062.1 (Puromycin resistance protein pur8); KUN47063.1 (Hypothetical protein); KUN47064.1 (Hypothetical protein); KUN47065.1 (Hypothetical protein); KUN47066.1 (Hypothetical protein)
Mixed, incl. Esterase, PHB depolymerase, and Thylakoid: KUN42986.1 (Hypothetical protein); KUN42987.1 (RNA polymerase subunit sigma); KUN42988.1 (Restriction endonuclease); KUN43051.1 (Hypothetical protein); KUN42989.1 (Hypothetical protein); KUN43052.1 (Hypothetical protein)
Mixed, incl. DNA damage sensor activity, and RNA polymerase sigma-E factor, actinobacteria: KUN42941.1 (Glyoxalase); KUN42942.1 (Hypothetical protein); KUN42943.1 (DNA primase); KUN42944.1 (Hypothetical protein); KUN42949.1 (Hypothetical protein); KUN42950.1 (Long-chain fatty acid--CoA ligase)
Mixed, incl. DNA-directed RNA polymerase, and PGBD superfamily: KUN49869.1 (Hypothetical protein); rpoE_3 (RNA polymerase subunit sigma-70); KUN47200.1 (Tat pathway signal protein); KUN47203.1 (Hypothetical protein); rpoE_8 (Siderophore-interacting protein); KUN47206.1 (Hypothetical protein)
Terpene catabolic process, and RNA polymerase sigma-G type, actinobacteria: KUN36799.1 (Hypothetical protein); KUN36784.1 (Aldehyde dehydrogenase); KUN36785.1 (Hypothetical protein); KUN36786.1 (Hypothetical protein); rpoE_6-2 (RNA polymerase subunit sigma-70)
Mixed, incl. Alkaline shock protein Asp23, and Domain of unknown function DUF6286: KUN48218.1 (Nucleopolyhedrovirus P10 family protein); KUN48219.1 (Stress protein); KUN48220.1 (Hypothetical protein); KUN48301.1 (Hypothetical protein); KUN48221.1 (Hypothetical protein); KUN48222.1 (Hypothetical protein); KUN35229.1 (Hypothetical protein); KUN35230.1 (Hypothetical protein); KUN35231.1 (Hypothetical protein); KUN35232.1 (Hypothetical protein); KUN35233.1 (Alkaline-shock protein); rpoE_8-2 (RNA polymerase subunit sigma-70); KUN35234.1 (Hypothetical protein); KUN35235.1 (Hypothetical protein); KUN35236.1 (Metal-binding protein); KUN35237.1 (Hypothetical protein)
Mixed, incl. CYTH domain, and Alkaline shock protein Asp23: KUN35233.1 (Alkaline-shock protein); rpoE_8-2 (RNA polymerase subunit sigma-70); KUN35234.1 (Hypothetical protein); KUN35235.1 (Hypothetical protein); KUN35236.1 (Metal-binding protein); KUN35237.1 (Hypothetical protein)
Mixed, incl. Nitrate assimilation, and NlpC/P60 family: KUN49612.1 (Hypothetical protein); KUN47139.1 (Glycoside hydrolase); KUN47140.1 (Hypothetical protein); KUN44677.1 (Transporter); KUN39451.1 (GntR family transcriptional regulator); KUN39452.1 (MFS transporter)
Mixed, incl. Domain of unknown function DUF6286: KUN48218.1 (Nucleopolyhedrovirus P10 family protein); KUN48220.1 (Hypothetical protein); KUN48301.1 (Hypothetical protein); KUN48221.1 (Hypothetical protein); KUN48222.1 (Hypothetical protein)
Mixed, incl. Helix_turn_helix multiple antibiotic resistance protein, and Organic hydroperoxide resistance protein famiy: KUN50186.1 (Hypothetical protein); KUN49450.1 (RNA polymerase subunit sigma-24); KUN49451.1 (Peroxiredoxin); AQJ27_04805 (tRNA-Leu); KUN46495.1 (Hypothetical protein); KUN45941.1 (Organic hydroperoxide resistance protein); KUN45942.1 (NADP-dependent oxidoreductase); KUN45943.1 (MarR family transcriptional regulator); fabG_5 (2-hydroxycyclohexanecarboxyl-CoA dehydrogenase); rpoE_5 (RNA polymerase subunit sigma-70); KUN45698.1 (Hypothetical protein); KUN45699.1 (ABC transporter permease); KUN45700.1 (MarR family transcriptional regulator); KUN45163.1 (Acetyltransferase); KUN44625.1 (Hypothetical protein); KUN44640.1 (MarR family transcriptional regulator); KUN44149.1 (Hypothetical protein); KUN44150.1 (Hypothetical protein); KUN44151.1 (Ohr subfamily peroxiredoxin); KUN43259.1 (Glyoxalase); tam (Trans-aconitate methyltransferase); KUN43261.1 (MarR family transcriptional regulator); KUN42933.1 (Hypothetical protein); KUN43036.1 (Hypothetical protein); KUN43037.1 (MarR family transcriptional regulator); KUN42527.1 (Phenylacetic acid degradation protein PaaI); KUN42528.1 (Lysine transporter LysE); KUN42529.1 (AsnC family transcriptional regulator); KUN42279.1 (Hypothetical protein); KUN42132.1 (Hypothetical protein); KUN41456.1 (Transporter); KUN41524.1 (Ohr subfamily peroxiredoxin); KUN41485.1 (MarR family transcriptional regulator); KUN41344.1 (Hypothetical protein); marR_2 (Transcriptional regulator); KUN37535.1 (MarR family transcriptional regulator)
Mixed, incl. Helix_turn_helix multiple antibiotic resistance protein, and Response to acid chemical: KUN50186.1 (Hypothetical protein); AQJ27_04805 (tRNA-Leu); KUN46495.1 (Hypothetical protein); KUN45941.1 (Organic hydroperoxide resistance protein); KUN45942.1 (NADP-dependent oxidoreductase); KUN45943.1 (MarR family transcriptional regulator); fabG_5 (2-hydroxycyclohexanecarboxyl-CoA dehydrogenase); rpoE_5 (RNA polymerase subunit sigma-70); KUN45698.1 (Hypothetical protein); KUN45699.1 (ABC transporter permease); KUN45700.1 (MarR family transcriptional regulator); KUN45163.1 (Acetyltransferase); KUN44640.1 (MarR family transcriptional regulator); KUN43259.1 (Glyoxalase); tam (Trans-aconitate methyltransferase); KUN43261.1 (MarR family transcriptional regulator); KUN43036.1 (Hypothetical protein); KUN43037.1 (MarR family transcriptional regulator); KUN42527.1 (Phenylacetic acid degradation protein PaaI); KUN42528.1 (Lysine transporter LysE); KUN42529.1 (AsnC family transcriptional regulator); KUN42279.1 (Hypothetical protein); KUN41456.1 (Transporter); KUN41344.1 (Hypothetical protein); marR_2 (Transcriptional regulator); KUN37535.1 (MarR family transcriptional regulator)
Mixed, incl. Response to acid chemical, and Helix_turn_helix multiple antibiotic resistance protein: fabG_5 (2-hydroxycyclohexanecarboxyl-CoA dehydrogenase); rpoE_5 (RNA polymerase subunit sigma-70); KUN45698.1 (Hypothetical protein); KUN45699.1 (ABC transporter permease); KUN45700.1 (MarR family transcriptional regulator); KUN45163.1 (Acetyltransferase); KUN44640.1 (MarR family transcriptional regulator); KUN43259.1 (Glyoxalase); tam (Trans-aconitate methyltransferase); KUN43261.1 (MarR family transcriptional regulator); KUN43036.1 (Hypothetical protein); KUN43037.1 (MarR family transcriptional regulator)
Mixed, incl. Methyltransferase small domain, and Transcription regulator HTH, AsnC-type, conserved site: KUN45163.1 (Acetyltransferase); KUN44640.1 (MarR family transcriptional regulator); KUN43259.1 (Glyoxalase); tam (Trans-aconitate methyltransferase); KUN43261.1 (MarR family transcriptional regulator); KUN43036.1 (Hypothetical protein); KUN43037.1 (MarR family transcriptional regulator)
Mixed, incl. Response to acid chemical, and EamA domain: fabG_5 (2-hydroxycyclohexanecarboxyl-CoA dehydrogenase); rpoE_5 (RNA polymerase subunit sigma-70); KUN45698.1 (Hypothetical protein); KUN45699.1 (ABC transporter permease); KUN45700.1 (MarR family transcriptional regulator)
Transcription regulators MarR/SlyA-like, and Acyl-coenzyme A thioesterase 13: KUN50186.1 (Hypothetical protein); AQJ27_04805 (tRNA-Leu); KUN45941.1 (Organic hydroperoxide resistance protein); KUN45942.1 (NADP-dependent oxidoreductase); KUN45943.1 (MarR family transcriptional regulator); KUN42527.1 (Phenylacetic acid degradation protein PaaI); KUN42528.1 (Lysine transporter LysE); KUN42529.1 (AsnC family transcriptional regulator); KUN41344.1 (Hypothetical protein); marR_2 (Transcriptional regulator); KUN37535.1 (MarR family transcriptional regulator)
Transcription regulators MarR/SlyA-like: KUN50186.1 (Hypothetical protein); AQJ27_04805 (tRNA-Leu); KUN41344.1 (Hypothetical protein); marR_2 (Transcriptional regulator); KUN37535.1 (MarR family transcriptional regulator)
Mixed, incl. Organic hydroperoxide resistance protein famiy, and Lipid degradation: KUN49450.1 (RNA polymerase subunit sigma-24); KUN49451.1 (Peroxiredoxin); KUN44625.1 (Hypothetical protein); KUN44149.1 (Hypothetical protein); KUN44150.1 (Hypothetical protein); KUN44151.1 (Ohr subfamily peroxiredoxin); KUN42933.1 (Hypothetical protein); KUN42132.1 (Hypothetical protein); KUN41524.1 (Ohr subfamily peroxiredoxin); KUN41485.1 (MarR family transcriptional regulator)
Mixed, incl. Lipid degradation, and Organic hydroperoxide resistance protein famiy: KUN44625.1 (Hypothetical protein); KUN42933.1 (Hypothetical protein); KUN42132.1 (Hypothetical protein); KUN41524.1 (Ohr subfamily peroxiredoxin); KUN41485.1 (MarR family transcriptional regulator)
Mixed, incl. Beta-lactamase/transpeptidase-like, and Protein carboxylation: KUN49416.1 (Serine hydrolase); KUN48342.1 (Hypothetical protein); KUN48449.1 (Esterase); KUN48032.1 (Hypothetical protein); KUN47307.1 (Hypothetical protein); KUN47465.1 (Hypothetical protein); KUN47466.1 (Hypothetical protein); KUN47071.1 (Hypothetical protein); KUN47072.1 (Hypothetical protein); KUN47073.1 (Hypothetical protein); KUN47074.1 (Hypothetical protein); KUN47075.1 (Hypothetical protein); KUN47234.1 (FAD-dependent oxidoreductase); KUN47076.1 (Extradiol dioxygenase); KUN47077.1 (Hypothetical protein); KUN47078.1 (Hypothetical protein); KUN47079.1 (TetR family transcriptional regulator); KUN47080.1 (Hypothetical protein); KUN47086.1 (D-alanyl-D-alanine carboxypeptidase); KUN46202.1 (Hypothetical protein); AQJ27_21530 (Peptidase); KUN45074.1 (Hypothetical protein); KUN45115.1 (Hypothetical protein); KUN45116.1 (Hypothetical protein); KUN45117.1 (Hypothetical protein); KUN45118.1 (Hypothetical protein); KUN45119.1 (Hypothetical protein); ampH (Serine hydrolase); KUN45120.1 (Hypothetical protein); KUN44570.1 (Hypothetical protein); KUN44571.1 (Hypothetical protein); KUN44772.1 (D-alanyl-D-alanine carboxypeptidase); KUN44800.1 (Serine hydrolase); KUN44285.1 (D-alanyl-D-alanine carboxypeptidase); KUN44313.1 (Hypothetical protein); KUN44314.1 (Hypothetical protein); KUN44315.1 (Hypothetical protein); AQJ27_33360 (Serine hydrolase); KUN42570.1 (Serine hydrolase); KUN42180.1 (Hypothetical protein); KUN41755.1 (Hypothetical protein); rpoE_3-2 (RNA polymerase subunit sigma-24); KUN39704.1 (Carboxymuconolactone decarboxylase); KUN39705.1 (Serine hydrolase); KUN39450.1 (D-alanyl-D-alanine carboxypeptidase); KUN39567.1 (Peptidase); KUN37242.1 (Serine hydrolase); KUN36004.1 (Hypothetical protein); KUN35238.1 (Hypothetical protein)
Beta-lactamase/transpeptidase-like, and Protein of unknown function (DUF1343): KUN49416.1 (Serine hydrolase); KUN48342.1 (Hypothetical protein); KUN48449.1 (Esterase); KUN48032.1 (Hypothetical protein); KUN47307.1 (Hypothetical protein); KUN47465.1 (Hypothetical protein); KUN47466.1 (Hypothetical protein); KUN47086.1 (D-alanyl-D-alanine carboxypeptidase); KUN46202.1 (Hypothetical protein); AQJ27_21530 (Peptidase); KUN45074.1 (Hypothetical protein); KUN45115.1 (Hypothetical protein); KUN45116.1 (Hypothetical protein); KUN45117.1 (Hypothetical protein); KUN45118.1 (Hypothetical protein); KUN45119.1 (Hypothetical protein); ampH (Serine hydrolase); KUN45120.1 (Hypothetical protein); KUN44570.1 (Hypothetical protein); KUN44571.1 (Hypothetical protein); KUN44772.1 (D-alanyl-D-alanine carboxypeptidase); KUN44800.1 (Serine hydrolase); KUN44285.1 (D-alanyl-D-alanine carboxypeptidase); AQJ27_33360 (Serine hydrolase); KUN42570.1 (Serine hydrolase); KUN42180.1 (Hypothetical protein); KUN41755.1 (Hypothetical protein); rpoE_3-2 (RNA polymerase subunit sigma-24); KUN39704.1 (Carboxymuconolactone decarboxylase); KUN39705.1 (Serine hydrolase); KUN39450.1 (D-alanyl-D-alanine carboxypeptidase); KUN39567.1 (Peptidase); KUN37242.1 (Serine hydrolase); KUN36004.1 (Hypothetical protein); KUN35238.1 (Hypothetical protein)
